One subsystem of 16bestgem Ectocarpus fasciculatus MALE, a genome-scale metabolic model of Ectocarpus fasciculatus: 5 reactions and 33 genes.

- ATP + a 1,2-diacyl-sn-glycerol → H+ + a phosphatidate + ADP in the cytosol. 1,2-diacylglycerol kinase (ambiguous), encoded by (E_fasciculatus_M_contig269_8939_1) or (E_fasciculatus_M_contig119_1945_1) or (E_fasciculatus_M_contig265_8851_1) or (E_fasciculatus_M_contig316_10591_1) or (E_fasciculatus_M_contig25_8269_1) or (E_fasciculatus_M_contig6_15315_1) or (E_fasciculatus_M_contig114_1667_1) or (E_fasciculatus_M_contig114_1667_1 and E_fasciculatus_M_contig114_1668_1) or (E_fasciculatus_M_contig1_374_1) or (E_fasciculatus_M_contig86_18181_1 and E_fasciculatus_M_contig86_18182_1) or (E_fasciculatus_M_contig114_1668_1) or (E_fasciculatus_M_contig4_12273_1) or (E_fasciculatus_M_contig40_12464_1 and E_fasciculatus_M_contig4_12410_1).
- CTP + a phosphatidate + H+ → a CDP-diacylglycerol + diphosphate in the cytosol. phosphatidate cytidylyltransferase, encoded by (E_fasciculatus_M_contig69_16476_1) or (E_fasciculatus_M_contig7_16715_1) or (E_fasciculatus_M_contig19_5805_1) or (E_fasciculatus_M_contig214_7172_1 and E_fasciculatus_M_contig214_7174_1) or (E_fasciculatus_M_contig214_7172_1) or (E_fasciculatus_M_contig5_14127_1) or (E_fasciculatus_M_contig24_8066_1) or (E_fasciculatus_M_contig287_9455_1) or (E_fasciculatus_M_contig188_5744_1).
- a CDP-diacylglycerol + sn-glycerol 3-phosphate → CMP + a phosphatidylglycerophosphate + H+ in the cytosol. 3-phosphatidyl-1'-glycerol-3'-phosphate synthase, encoded by E_fasciculatus_M_contig170_5059_1.
- a phosphatidylglycerophosphate + H2O → a phosphatidylglycerol + phosphate in the cytosol. PGP phosphatase, encoded by (E_fasciculatus_M_contig63_15807_1) or (E_fasciculatus_M_contig7_16544_1).
- UTP + α-D-glucopyranose 1-phosphate + H+ ⇌ UDP-α-D-glucose + diphosphate in the cytosol. UTP:alpha-D-glucose-1-phosphate uridylyltransferase, encoded by (E_fasciculatus_M_contig3_9942_1) or (E_fasciculatus_M_contig10_583_1) or (E_fasciculatus_M_contig74_17091_1) or (E_fasciculatus_M_contig9_18481_1) or (E_fasciculatus_M_contig38_11745_1) or (E_fasciculatus_M_contig137_3112_1) or (E_fasciculatus_M_contig74_17091_1 and E_fasciculatus_M_contig38_11745_1) or (E_fasciculatus_M_contig22_7381_1).

Genes: E_fasciculatus_M_contig69_16476_1, E_fasciculatus_M_contig7_16715_1, E_fasciculatus_M_contig19_5805_1, E_fasciculatus_M_contig214_7172_1, E_fasciculatus_M_contig214_7174_1, E_fasciculatus_M_contig5_14127_1, E_fasciculatus_M_contig24_8066_1, E_fasciculatus_M_contig287_9455_1, E_fasciculatus_M_contig188_5744_1, E_fasciculatus_M_contig269_8939_1, E_fasciculatus_M_contig119_1945_1, E_fasciculatus_M_contig265_8851_1, E_fasciculatus_M_contig316_10591_1, E_fasciculatus_M_contig25_8269_1, E_fasciculatus_M_contig6_15315_1, E_fasciculatus_M_contig114_1667_1, E_fasciculatus_M_contig114_1668_1, E_fasciculatus_M_contig1_374_1, E_fasciculatus_M_contig86_18181_1, E_fasciculatus_M_contig86_18182_1, E_fasciculatus_M_contig4_12273_1, E_fasciculatus_M_contig40_12464_1, E_fasciculatus_M_contig4_12410_1, E_fasciculatus_M_contig3_9942_1, E_fasciculatus_M_contig10_583_1, E_fasciculatus_M_contig74_17091_1, E_fasciculatus_M_contig9_18481_1, E_fasciculatus_M_contig38_11745_1, E_fasciculatus_M_contig137_3112_1, E_fasciculatus_M_contig22_7381_1, E_fasciculatus_M_contig63_15807_1, E_fasciculatus_M_contig7_16544_1, E_fasciculatus_M_contig170_5059_1

Subsystem: type I lipoteichoic acid biosynthesis (S. aureus)